Non-phosphorylated Entner-Doudoroff pathway in Mangrovivirga cuniculi R1DC9

Genome GCF_005166025.1 (Bacteroidota); 8 of 11 orthologous groups present.

- Gdh, Glucose 1-dehydrogenase (COG1063; EC 1.1.1.47): DCC35_RS12980 (WP_137091208.1, 338 aa)
- Gld, Glucose 1-dehydrogenase (COG2303; EC 1.1.5.9): DCC35_RS07885 (WP_317128998.1, 445 aa), DCC35_RS21795 (WP_317128999.1, 100 aa)
- Gnl, Gluconolactonase (COG3386; EC 3.1.1.17): DCC35_RS06665 (WP_137090046.1, 355 aa)
- GntK, Gluconate kinase (COG3265; EC 2.7.1.12): DCC35_RS16070 (WP_137091773.1, 629 aa)
- Gad, Gluconate dehydratase (COG4948; EC 4.2.1.39): DCC35_RS09990 (WP_137090655.1, 360 aa)
- CutA, Glyceraldehyde dehydrogenase large chain (COG1529; EC 1.2.99.8): DCC35_RS12170 (WP_137091061.1, 762 aa)
- CutC, Glyceraldehyde dehydrogenase small chain (COG2080; EC 1.2.99.8): DCC35_RS12175 (WP_137091062.1, 154 aa)
- GarK, Glycerate 2-kinase (COG1929; EC 2.7.1.165): DCC35_RS02685 (WP_137089338.1, 362 aa)
Not found in this genome: GntF (COG1070), CutB (COG1319), GckA (COG2379)
